Organism: Sorghum bicolor
Source: MapMan bin assignment (PLAZA 5.0)

Genes assigned to this bin (4):
LOC8055997, LOC8067265, LOC8077619, LOC8079398

MapMan bin: Protein homeostasis > proteolysis > cysteine-type peptidase activities > C26-class gamma-glutamyl peptidase
Identifier: 19.4.1.5
Parent bin: Protein homeostasis > proteolysis > cysteine-type peptidase activities
